A KEGG organism pathway
Organism: Paracoccus jeotgali (Prokaryotes > Bacteria > Alphaproteobacteria > Paracoccus)
Projected from a reference pathway through KEGG orthologs, so not all of it need apply to this organism.

Reactions
* Penicillin => 6-Aminopenicillanate. Penicillin + H2O <=> Carboxylate + 6-Aminopenicillanate (R02170, EC 3.5.1.11). Catalysed by penicillin G amidase: CYR75_08615.

Other genes on the map
* CYR75_00565: hypothetical protein [K19200]

The pathway described above: Penicillin and cephalosporin biosynthesis - Paracoccus jeotgali
KEGG pathway paru00311
Class: Metabolism > Biosynthesis of other secondary metabolites
